# Vesicle trafficking > endocytic trafficking > Retromer-mediated protein recycling > regulatory factor (SNX1)

Organism: Lupinus albus
Source: MapMan bin assignment (PLAZA 5.0)

Genes assigned to this bin (1):
- Lalb_Chr02g0154801

Identifier: 22.4.2.2
Parent bin: Vesicle trafficking > endocytic trafficking > Retromer-mediated protein recycling
